DNA damage response > nucleotide excision repair (NER) > multi-functional TFIIh complex > CAK kinase module > scaffolding subunit TFB3
Beta vulgaris, MapMan bin assignment (PLAZA 5.0)

Identifier: 14.6.3.1.1
Parent bin: DNA damage response > nucleotide excision repair (NER) > multi-functional TFIIh complex > CAK kinase module

Genes assigned to this bin (1):
- EL10Ac8g18914
